Organism: Jeotgalibaca porci. Proteins placed by automatic annotation (unreviewed entries).

Sub-pathway: UDP-alpha-D-glucuronate from UDP-alpha-D-glucose
Step 1 of 1: UDP-glucose 6-dehydrogenase (EC 1.1.1.22). Genes: G7058_03565 (A0A6G7WG35)
  UDP-alpha-D-glucose + 2 NAD(+) + H2O = UDP-alpha-D-glucuronate + 2 NADH + 3 H(+) [RHEA:23596]

Pathway: UDP-alpha-D-glucuronate biosynthesis (nucleotide-sugar biosynthesis) in Jeotgalibaca porci.
